One subsystem of Path2Models BMID000000141934, a genome-scale metabolic model of Candida tropicalis (strain ATCC MYA-3404 / T1): 36 reactions and 42 genes.
The model assigns no subsystems; reactions are grouped by the KEGG pathway of their KEGG reaction, so a group may be only a fragment of its pathway. Arrows are two-way because the pipeline did not curate directions.

reaction | equation | compartment | EC | gene rule | PMID
Acetaldehyde:NADP+ oxidoreductase | H2O + NADP(+) + acetaldehyde ⇌ 2 H(+) + acetate + NADPH | intracellular | 1.2.1.3, 1.2.1.4, 1.2.1.5 | CTRG_00532 or CTRG_01342 | -
Acetaldehyde:NAD+ oxidoreductase | H2O + acetaldehyde + NAD(+) ⇌ 2 H(+) + NADH(2-) + acetate | intracellular | 1.17.1.4, 1.2.1.18, 1.2.1.19, 1.2.1.21, 1.2.1.22, 1.2.1.24, 1.2.1.28, 1.2.1.3, 1.2.1.31, 1.2.1.32, 1.2.1.36, 1.2.1.39, 1.2.1.41, 1.2.1.46, 1.2.1.47, 1.2.1.48, 1.2.1.5, 1.2.1.69, 1.2.1.8, 1.5.1.12 | CTRG_01342 or CTRG_00532 | -
Acetyl-CoA hydrolase | H2O + acetyl-CoA(4-) ⇌ H(+) + CoA + acetate | intracellular | 3.1.2.1 | ACH1 [CTRG_05320] | -
ATP:acetate adenylyltransferase | H(+) + acetate + ATP ⇌ diphosphate(3-) + acetyl AMP | intracellular | 6.2.1.1 | ACS1 [CTRG_02032] or ACS2 [CTRG_04729] | -
acetyl adenylate:CoA acetyltransferase | H(+) + AMP + acetyl-CoA(4-) ⇌ CoA + acetyl AMP | intracellular | 6.2.1.1 | ACS1 [CTRG_02032] or ACS2 [CTRG_04729] | -
Acetate:CoA ligase (ADP-forming) | CoA + acetate + ATP ⇌ acetyl-CoA(4-) + ADP + phosphate | intracellular | 6.2.1.13 | ACS1 [CTRG_02032] or ACS2 [CTRG_04729] | -
acetyl-CoA:enzyme N6-(dihydrolipoyl)lysine S-acetyltransferase | dihydrolipoylprotein + acetyl-CoA(4-) ⇌ CoA + [Dihydrolipoyllysine-residue acetyltransferase] S-acetyldihydrolipoyllysine | intracellular | 2.3.1.12 | LAT1 [CTRG_05084] or LPD1 [CTRG_03071] or PDA1 [CTRG_03732] or PDC11 [CTRG_03826] or PDB1 [CTRG_05738] | -
R03270 | H(+) + [Dihydrolipoyllysine-residue acetyltransferase] S-acetyldihydrolipoyllysine + Thiamine diphosphate ⇌ 2-Hydroxyethyl-ThPP + Enzyme N6-(lipoyl)lysine | intracellular | 1.2.4.1 | PDA1 [CTRG_03732] or PDB1 [CTRG_05738] or LPD1 [CTRG_03071] or PDC11 [CTRG_03826] or LAT1 [CTRG_05084] | -
pyruvate:thiamin diphosphate acetaldehydetransferase (decarboxylating) | H(+) + H(+) + pyruvate + Thiamine diphosphate ⇌ CO(2) + 2-Hydroxyethyl-ThPP | intracellular | 1.2.4.1, 2.2.1.6, 4.1.1.1 | PDC11 [CTRG_03826] or PDA1 [CTRG_03732] or PDB1 [CTRG_05738] or ILV6 [CTRG_00181] or ILV2 [CTRG_02411] or LPD1 [CTRG_03071] or LAT1 [CTRG_05084] | -
ATP:oxaloacetate carboxy-lyase (transphosphorylating;phosphoenolpyruvate-forming) | CO(2) + ADP + phosphoenolpyruvate ⇌ ATP + oxaloacetate | intracellular | 4.1.1.49 | PCK1 [CTRG_01062] | -
(S)-malate:NAD+ oxidoreductase | H(+) + NADH(2-) + oxaloacetate ⇌ NAD(+) + (S)-malate | intracellular | 1.1.1.299, 1.1.1.37, 1.1.1.38 | MDH1-1 [CTRG_00226] or MDH1 [CTRG_01021] or MDH1-3 [CTRG_02024] | -
(S)-malate hydro-lyase (fumarate-forming) | H2O + fumarate(2-) ⇌ (S)-malate | intracellular | 4.2.1.2 | FUM12 [CTRG_05589] | -
(S)-malate:NAD+ oxidoreductase (decarboxylating) | NAD(+) + (S)-malate ⇌ NADH(2-) + CO(2) + pyruvate | intracellular | 1.1.1.38, 1.1.1.39, 1.1.1.40, 4.1.1.3 | MAE1 [CTRG_02875] | -
pyruvate:ferredoxin 2-oxidoreductase (CoA-acetylating) | H(+) + CO(2) + reduced ferredoxin + acetyl-CoA(4-) ⇌ CoA + oxidized ferredoxin + pyruvate | intracellular | 1.2.7.-, 1.2.7.1 | LPD1 [CTRG_03071] or PDA1 [CTRG_03732] or LAT1 [CTRG_05084] or PDB1 [CTRG_05738] | -
ATP:pyruvate 2-O-phosphotransferase | pyruvate + ATP ⇌ H(+) + ADP + phosphoenolpyruvate | intracellular | 2.7.1.40 | CDC19 [CTRG_01460] or YNK1 [CTRG_05975] | -
NTP:pyruvate O2-phosphotransferase | pyruvate + ribonucleoside triphosphate ⇌ ribonucleoside diphosphate + phosphoenolpyruvate | intracellular | 2.7.1.40 | CDC19 [CTRG_01460] | -
phosphate:oxaloacetate carboxy-lyase (adding phosphate;phosphoenolpyruvate-forming) | H(+) + oxaloacetate + phosphate ⇌ CO(2) + H2O + phosphoenolpyruvate | intracellular | 4.1.1.31 | PCK1 [CTRG_01062] | -
GTP:oxaloacetate carboxy-lyase (adding GTP;phosphoenolpyruvate-forming) | H(+) + oxaloacetate + GTP ⇌ CO(2) + GDP(2-) + phosphoenolpyruvate | intracellular | 4.1.1.32 | PCK1 [CTRG_01062] | -
ITP:oxaloacetate carboxy-lyase (adding ITP; phosphoenolpyruvate-forming) | H(+) + CO(2) + phosphoenolpyruvate + IDP ⇌ ITP(3-) + oxaloacetate | intracellular | 4.1.1.32, 4.1.1.49 | PCK1 [CTRG_01062] | -
Pyruvate:carbon-dioxide ligase (ADP-forming) | pyruvate + ATP + bicarbonate ⇌ H(+) + oxaloacetate + ADP + phosphate | intracellular | 6.4.1.1 | PYC2 [CTRG_00259] | -
(S)-Lactate:oxaloacetate oxidoreductase | pyruvate + (S)-malate ⇌ (S)-lactate + oxaloacetate | intracellular | 1.1.99.7 | CYB2 [CTRG_03633] or CTRG_03635 | -
(S)-Lactate:ferricytochrome-c 2-oxidoreductase | 2 H(+) + pyruvate + 2 ferrocytochrome c ⇌ (S)-lactate + 2 ferricytochrome c | intracellular | 1.1.2.3 | CYB2 [CTRG_03633] or CTRG_03635 | -
(R)-Lactate:ferricytochrome-c 2-oxidoreductase | 2 H(+) + pyruvate + 2 ferrocytochrome c ⇌ 2 ferricytochrome c + (R)-lactate | intracellular | 1.1.2.4 | DLD1 [CTRG_01343] or CTRG_04364 | -
(R)-S-Lactoylglutathione hydrolase | H(+) + (R)-lactate + glutathione ⇌ (R)-S-lactoylglutathionate(1-) + H2O | intracellular | 3.1.2.6 | GLO2 [CTRG_01769] | -
(R)-S-Lactoylglutathione methylglyoxal-lyase (isomerizing) | methylglyoxal + glutathione ⇌ (R)-S-lactoylglutathionate(1-) | intracellular | 4.4.1.5 | GLO1 [CTRG_04310] | -
(S)-Lactate:NAD+ oxidoreductase | H(+) + NADH(2-) + pyruvate ⇌ (S)-lactate + NAD(+) | intracellular | 1.1.1.27 | CYB2 [CTRG_03633] or CTRG_03635 | -
enzyme N6-(dihydrolipoyl)lysine:NAD+ oxidoreductase | H(+) + NADH(2-) + Enzyme N6-(lipoyl)lysine ⇌ dihydrolipoylprotein + NAD(+) | intracellular | 1.8.1.4 | LPD1 [CTRG_03071] or KGD2 [CTRG_03072] or KGD1 [CTRG_04027] or PDA1 [CTRG_03732] or PDC11 [CTRG_03826] or LAT1 [CTRG_05084] or PDB1 [CTRG_05738] | -
oxaloacetate carboxy-lyase (pyruvate-forming) | H(+) + oxaloacetate ⇌ CO(2) + pyruvate | intracellular | 1.1.1.38, 1.1.1.40, 4.1.1.-, 4.1.1.3 | PYC2 [CTRG_00259] | -
Acetyl-CoA:formate C-acetyltransferase | CoA + pyruvate ⇌ acetyl-CoA(4-) + formate | intracellular | 1.97.1.4, 2.3.1.54 | LPD1 [CTRG_03071] or PDA1 [CTRG_03732] or LAT1 [CTRG_05084] or PDB1 [CTRG_05738] | -
Acetyl-CoA:acetyl-CoA C-acetyltransferase | CoA + acetoacetyl-CoA(4-) ⇌ 2 acetyl-CoA(4-) | intracellular | 2.3.1.16, 2.3.1.9 | ERG10 [CTRG_01584] | -
acetyl-CoA:3-methyl-2-oxobutanoate C-acetyltransferase (thioester-hydrolysing, carboxymethyl-forming) | H2O + acetyl-CoA(4-) + 3-methyl-2-oxobutanoate ⇌ H(+) + CoA + (2S)-2-isopropylmalate(2-) | intracellular | 2.3.3.13, 4.1.3.12 | LEU42 [CTRG_02008] or LEU4 [CTRG_04291] | -
acetyl-CoA:2-oxoglutarate C-acetyltransferase (thioester-hydrolysing, carboxymethyl forming) | H2O + 2-oxoglutarate + acetyl-CoA(4-) ⇌ H(+) + (2R)-homocitrate + CoA | intracellular | 2.3.3.14, 4.1.3.21 | LYS22 [CTRG_01594] or LYS21 [CTRG_04686] | -
acetyl-CoA:glyoxylate C-acetyltransferase (thioester-hydrolysing, carboxymethyl-forming) | H2O + acetyl-CoA(4-) + glyoxylate ⇌ H(+) + CoA + (S)-malate | intracellular | 2.3.3.9, 4.1.3.2 | MLS1 [CTRG_03389] | -
Acetyl-CoA:carbon-dioxide ligase (ADP-forming) | H(+) + malonyl-CoA(5-) + ADP + phosphate ⇌ acetyl-CoA(4-) + ATP + bicarbonate | intracellular | 6.4.1.2 | ACC1 [CTRG_01007] | -
ATP:pyruvate,water phosphotransferase | H2O + pyruvate + ATP ⇌ 2 H(+) + AMP + phosphoenolpyruvate + phosphate | intracellular | 2.7.9.2 | CDC19 [CTRG_01460] | -
Succinate:ubiquinone oxidoreductase | succinate(2-) + Ubiquinone ⇌ Ubiquinol + fumarate(2-) | intracellular | 1.3.5.1 | SDH2 [CTRG_00535] or CTRG_01263 or SDH12 [CTRG_03795] or SDH1 [CTRG_04515] or CTRG_04772 or SDH4 [CTRG_06134] | -

Subsystem: Pyruvate metabolism